Organism: Brucella daejeonensis. Proteins placed by automatic annotation (unreviewed entries).

Member: methylisocitrate lyase (EC 4.1.3.30). Genes: FHS76_003598 (A0A7W9B005)
  (2S,3R)-3-hydroxybutane-1,2,3-tricarboxylate = pyruvate + succinate [RHEA:16809]

Pathway: propanoate degradation (organic acid metabolism) in Brucella daejeonensis.
